Pathway: Bacterial chemotaxis - Sphingomonas sabuli
KEGG pathway ssau02030
Organism: Sphingomonas sabuli (Prokaryotes > Bacteria > Alphaproteobacteria > Sphingomonas)
Derived from the reference map by orthology, which does not show that the pathway is active here.
Only part of this genome's gene assignments is listed here.
Class: Cellular Processes > Cell motility

## Genes
- cheB (H8M03_01525): two-component system, chemotaxis family, protein-glutamate methylesterase/glutaminase [K03412; EC 3.1.1.61, 3.5.1.44]
